Cadherin signaling - Quercus lobata (valley oak)
KEGG pathway qlo04519
Organism: Quercus lobata (valley oak) (Eukaryotes > Plants > Eudicots > Beech family)
The steps and any description are KEGG's general ones. This genome's genes are matched to them by orthology.
Only part of this genome's gene assignments is listed here.

## Interactions and regulation (reference wiring, genes placed by orthology)
Key: -> activation, -| inhibition, => induced expression, =| repressed expression, --- binding, -+- dissociation, ..> indirect effect, -/- lost interaction, ... state change.
the complex of BRK1 + GRL + PIR121 -> ARPC4 group (ARPC4, ARPC3, DIS1, ARP2, DIS2, ARPC2B, 115983411 [ARPC5], 115957419 [ARPC1A_B])
MKK6 -> ATMPK13 (phosphorylation)
the complex of BRK1 + GRL + PIR121 -> ARPC4 group

## Genes
SK41 (115977572): shaggy-related protein kinase kappa isoform X1 [K03083; EC 2.7.11.26]
MKK6 (115975619): mitogen-activated protein kinase kinase 6 isoform X1 [K04368; EC 2.7.12.2]
ATMPK13 (115988670): mitogen-activated protein kinase homolog NTF6 [K04371; EC 2.7.11.24]
115954750: rac-like GTP-binding protein RAC2 [K04392]
115965298: rac-like GTP-binding protein 3 [K04392]
115968116: rac-like GTP-binding protein 5 [K04392]
115974520: rac-like GTP-binding protein 5 [K04392]
ROP9 (115975704): rac-like GTP-binding protein ARAC7 [K04392]
115987016: rac-like GTP-binding protein RAC2 [K04392]
115991943: rac-like GTP-binding protein RAC1 [K04392]
115994291: rac-like GTP-binding protein ARAC1 [K04392]
115966299: histone acetyltransferase HAC1-like [K04498; EC 2.3.1.48]
115975837: histone acetyltransferase HAC1-like isoform X1 [K04498; EC 2.3.1.48]
HAC1 (115991724): histone acetyltransferase HAC1 isoform X1 [K04498; EC 2.3.1.48]
115951375: presenilin-like protein At1g08700 [K04505; EC 3.4.23.-]
PS2 (115965747): presenilin-like protein At2g29900 [K04505; EC 3.4.23.-]
PIR121 (115981519): cytoplasmic FMR1 interacting protein [K05749]
GRL (115968711): NCK-associated protein 1 [K05750]
BRK1 (115995135): chromosome 3 open reading frame 10 [K05752]
115983411: actin-related protein 2/3 complex subunit 5A [K05754]
ARPC4 (115994786): actin-related protein 2/3 complex subunit 4 isoform X1 [K05755]
ARPC3 (115977131): actin-related protein 2/3 complex subunit 3 [K05756]
115957419: actin-related protein 2/3 complex subunit 1A-like isoform X1 [K05757]
DIS2 (115968624): actin-related protein 2/3 complex subunit 2A [K05758]
ARPC2B (115994987): actin-related protein 2/3 complex subunit 2B isoform X1 [K05758]
115963460: presenilin enhancer 2 [K06170]
115964145: gamma-secretase subunit APH-1 [K06172]
115952926: serine\/threonine-protein phosphatase PP1-like [K06269; EC 3.1.3.16]
115953155: serine\/threonine-protein phosphatase PP1-like [K06269; EC 3.1.3.16]
TOPP4 (115958176): serine\/threonine-protein phosphatase PP1 isozyme 4 [K06269; EC 3.1.3.16]
115959317: serine\/threonine-protein phosphatase PP1 isozyme 2-like [K06269; EC 3.1.3.16]
TOPP7 (115975382): serine\/threonine-protein phosphatase PP1 isoform X1 [K06269; EC 3.1.3.16]
115980122: serine\/threonine-protein phosphatase PP1 [K06269; EC 3.1.3.16]
115981489: serine\/threonine-protein phosphatase PP1 isozyme 2-like [K06269; EC 3.1.3.16]
TOPP2 (115985623): serine\/threonine-protein phosphatase PP1 [K06269; EC 3.1.3.16]
115994528: serine\/threonine-protein phosphatase PP1 isozyme 2-like isoform X1 [K06269; EC 3.1.3.16]
115955765: 14-3-3-like protein D isoform X1 [K06630]
115960379: 14-3-3-like protein B [K06630]
115971237: 14-3-3-like protein [K06630]
115971469: 14-3-3 protein 7 [K06630]
115975805: 14-3-3-like protein A isoform X1 [K06630]
115978944: 14-3-3-like protein GF14 iota [K06630]
115978969: 14-3-3-like protein GF14 iota [K06630]
115989753: 14-3-3 protein 9-like isoform X1 [K06630]
115991911: 14-3-3 protein 9-like [K06630]
115992147: 14-3-3 protein 9-like isoform X1 [K06630]
115994424: 14-3-3-like protein GF14 kappa isoform X1 [K06630]
115976196: MOB kinase activator-like 1A [K06685]
ARP2 (115976404): actin-related protein 2 [K17260]
DIS1 (115982369): actin-related protein 3 [K18584]
